Organism: Gemmatimonas aurantiaca T-27. Proteins placed by automatic annotation (unreviewed entries).

Member: cytochrome-c oxidase (EC 7.1.1.9). Genes: ctaD (GAU_0505, C1A5N7)
  4 Fe(II)-[cytochrome c] + O2 + 8 H(+)(in) = 4 Fe(III)-[cytochrome c] + 2 H2O + 4 H(+)(out) [RHEA:11436]

Pathway: oxidative phosphorylation (energy metabolism) in Gemmatimonas aurantiaca T-27.
